Organism: Beta vulgaris subsp. vulgaris
Source: MapMan bin assignment (MapMan store resource 534)

Coat protein II (COPII) coatomer machinery (19):
bv1_016780_fzxi, bv1_016910_stgy, bv1_018540_cxjs, bv2_028860_oejs, bv2_030610_noio, bv3_052130_qfzi, bv3_053790_qsmm, bv3_067550_yhra, bv4_076810_zjgd, bv4_090970_cddt, bv5_105770_cjox, bv5_121670_dwjj, bv5_123080_qxum, bv6_130740_eapp, bv7_158150_qtep, bv8_186010_yamo, bv8_193600_hito, bv8_194310_hjap, bv9_224860_sdhd

Protein cargo receptor activities (9):
bv2_040260_zkee, bv3_060880_rceh, bv3_061770_touc, bv3_068310_rane, bv4_080240_nqyw, bv5_101860_cuxd, bv6_143800_rucm, bv6_153370_uiqu, bv9_206130_nhjc

Tethering (7):
bv5_122960_zrgr, bv6_142940_eust, bv1_020430_xmzm, bv4_082980_pzuk, bv1_018120_cdad, bv4_075390_wehz, bv4_079960_txhj

Vacuolar protein sorting (8):
bv7_156900_qcjq, bv6_133360_usrk, bv8_196610_tghy, bv7_163250_hgpm, bv8_190270_xckj, bv6_137410_jqmj, bv8_189730_pswy, bv1_001140_tedw

MapMan bin: Vesicle trafficking > anterograde trafficking
Identifier: 22.1
Parent bin: Vesicle trafficking
Child terms with annotated genes: Vesicle trafficking > anterograde trafficking > Coat protein II (COPII) coatomer machinery (19); Vesicle trafficking > anterograde trafficking > protein cargo receptor activities (9); Vesicle trafficking > anterograde trafficking > vesicle tethering (7); Vesicle trafficking > anterograde trafficking > vacuolar protein sorting (8)
